RNA biosynthesis > organelle machinery > RNA polymerase activities > plastid-encoded RNA polymerase (PEP) complex > essential co-factor components > component PAP2/TAC2
Dioscorea dumetorum, MapMan bin assignment (PLAZA 5.0)

Identifier: 15.6.1.2.2.2
Parent bin: RNA biosynthesis > organelle machinery > RNA polymerase activities > plastid-encoded RNA polymerase (PEP) complex > essential co-factor components

Genes assigned to this bin (1):
- DDU049G0095
